FAD biosynthesis in Eolophus roseicapilla

Class: Cofactor biosynthesis. Proteins placed by automatic annotation (unreviewed entries).

Sub-pathway: FAD from FMN
Step 1 of 1: FAD synthase (EC 2.7.7.2). Genes: Flad1 (EOLROS_R05295, A0A851YCU7)
  FMN + ATP + H(+) = FAD + diphosphate [RHEA:17237]
